Pathway: Pyruvate metabolism - Bacillus weihaiensis
KEGG pathway bwh00620
Organism: Bacillus weihaiensis (Prokaryotes > Bacteria > Bacilli > Bacillus)
Derived from the reference map by orthology, which does not show that the pathway is active here.
Class: Metabolism > Carbohydrate metabolism

[Pyruvate oxidation, pyruvate => acetyl-CoA (module M00307, complete in this genome)]
Step 1: Pyruvate + Thiamin diphosphate => 2-(alpha-Hydroxyethyl)thiamine diphosphate. Pyruvate + Thiamin diphosphate <=> 2-(alpha-Hydroxyethyl)thiamine diphosphate + CO2 (R00014, EC 1.2.4.1). Catalysed by pyruvate dehydrogenase E1 component subunit alpha: A9C19_12005; pyruvate dehydrogenase E1 component subunit beta: A9C19_12000.
Step 2: 2-(alpha-Hydroxyethyl)thiamine diphosphate + Enzyme N6-(lipoyl)lysine <=> [Dihydrolipoyllysine-residue acetyltransferase] S-acetyldihydrolipoyllysine + Thiamin diphosphate (R03270, EC 1.2.4.1). Catalysed by pyruvate dehydrogenase E1 component subunit alpha: A9C19_12005; pyruvate dehydrogenase E1 component subunit beta: A9C19_12000.
Step 3: [Dihydrolipoyllysine-residue acetyltransferase] S-acetyldihydrolipoyllysine <=> Acetyl-CoA + Enzyme N6-(dihydrolipoyl)lysine. Acetyl-CoA + Enzyme N6-(dihydrolipoyl)lysine <=> CoA + [Dihydrolipoyllysine-residue acetyltransferase] S-acetyldihydrolipoyllysine (R02569, EC 2.3.1.12). Catalysed by pyruvate dehydrogenase E2 component (dihydrolipoyllysine-residue acetyltransferase): A9C19_11995.
* Alternative to steps 1-3: Pyruvate => Acetyl-CoA. Pyruvate + CoA + NAD+ <=> Acetyl-CoA + CO2 + NADH + H+ (R00209, EC 1.2.1.104). Catalysed by pyruvate dehydrogenase E1 component subunit alpha: A9C19_12005; pyruvate dehydrogenase E1 component subunit beta: A9C19_12000; dihydrolipoyl dehydrogenase: A9C19_11990, A9C19_06760; pyruvate dehydrogenase E2 component (dihydrolipoyllysine-residue acetyltransferase): A9C19_11995. Alternatively: 2 Reduced ferredoxin + Acetyl-CoA + CO2 + 2 H+ <=> 2 Oxidized ferredoxin + Pyruvate + CoA (R01196, EC 1.2.7.11). Catalysed by 2-oxoglutarate/2-oxoacid ferredoxin oxidoreductase subunit alpha: A9C19_10700; 2-oxoglutarate/2-oxoacid ferredoxin oxidoreductase subunit beta: A9C19_10695.
Step 4: Enzyme N6-(dihydrolipoyl)lysine <=> Enzyme N6-(lipoyl)lysine. Enzyme N6-(dihydrolipoyl)lysine + NAD+ <=> Enzyme N6-(lipoyl)lysine + NADH + H+ (R07618, EC 1.8.1.4). Catalysed by dihydrolipoyl dehydrogenase: A9C19_11990, A9C19_06760.

[Phosphate acetyltransferase-acetate kinase pathway, acetyl-CoA => acetate (module M00579, complete in this genome)]
Step 1: Acetyl-CoA <=> Acetyl phosphate. Acetyl-CoA + Orthophosphate <=> CoA + Acetyl phosphate (R00230, EC 2.3.1.8). Catalysed by phosphate acetyltransferase: A9C19_00350.
Step 2: Acetyl phosphate <=> Acetate. ATP + Acetate <=> ADP + Acetyl phosphate (R00315, EC 2.7.2.1). Catalysed by acetate kinase: A9C19_04630.

[CAM (Crassulacean acid metabolism), dark (module M00168, complete in this genome)]
Step 1: Phosphoenolpyruvate + CO2 => Oxaloacetate. Orthophosphate + Oxaloacetate <=> H2O + Phosphoenolpyruvate + CO2 (R00345, EC 4.1.1.31). Catalysed by phosphoenolpyruvate carboxylase: A9C19_13865.
Step 2: Oxaloacetate <=> (S)-Malate. (S)-Malate + NAD+ <=> Oxaloacetate + NADH + H+ (R00342, EC 1.1.1.37). Catalysed by malate dehydrogenase: A9C19_04780.

[Further reactions]
* Pyruvate <=> Phosphoenolpyruvate. ATP + Pyruvate + Orthophosphate <=> AMP + Phosphoenolpyruvate + Diphosphate (R00206, EC 2.7.9.1). Catalysed by pyruvate, orthophosphate dikinase: A9C19_02005.
* Phosphoenolpyruvate => Pyruvate. ATP + Pyruvate <=> ADP + Phosphoenolpyruvate (R00200, EC 2.7.1.40). Catalysed by pyruvate kinase: A9C19_04750.
* Acetate <=> Acetyl adenylate. ATP + Acetate <=> Diphosphate + Acetyl adenylate (R00316, EC 6.2.1.1). Catalysed by acetyl-CoA synthetase: A9C19_04530, A9C19_04590.
* Acetyl adenylate <=> Acetyl-CoA. Acetyl adenylate + CoA <=> AMP + Acetyl-CoA (R00236, EC 6.2.1.1). Catalysed by acetyl-CoA synthetase: A9C19_04530, A9C19_04590.
* Acetyl-CoA => Acetoacetyl-CoA. 2 Acetyl-CoA <=> CoA + Acetoacetyl-CoA (R00238, EC 2.3.1.9). Catalysed by acetyl-CoA C-acetyltransferase: A9C19_00455, A9C19_15235.
* Acetyl-CoA => (S)-Malate. (S)-Malate + CoA <=> Acetyl-CoA + H2O + Glyoxylate (R00472, EC 2.3.3.9). Catalysed by malate synthase: A9C19_15290.
* (S)-Malate <=> Pyruvate. (S)-Malate + NAD+ <=> Pyruvate + CO2 + NADH + H+ (R00214, EC 1.1.1.38). Catalysed by malate dehydrogenase (oxaloacetate-decarboxylating): A9C19_04725.
* Acetyl-CoA => Malonyl-CoA. ATP + Acetyl-CoA + HCO3- <=> ADP + Orthophosphate + Malonyl-CoA (R00742, EC 6.4.1.2). Catalysed by acetyl-CoA carboxylase, biotin carboxylase subunit: A9C19_06650, A9C19_08855; acetyl-CoA carboxylase carboxyl transferase subunit alpha: A9C19_04740; acetyl-CoA carboxylase carboxyl transferase subunit beta: A9C19_04735; acetyl-CoA carboxylase biotin carboxyl carrier protein: A9C19_06645, A9C19_08835.
* Acetyl-CoA => alpha-Isopropylmalate. alpha-Isopropylmalate + CoA <=> Acetyl-CoA + 3-Methyl-2-oxobutanoic acid + H2O (R01213, EC 2.3.3.13). Catalysed by 2-isopropylmalate synthase: A9C19_05220.
* Oxaloacetate <=> Phosphoenolpyruvate. ATP + Oxaloacetate <=> ADP + Phosphoenolpyruvate + CO2 (R00341, EC 4.1.1.49). Catalysed by phosphoenolpyruvate carboxykinase (ATP): A9C19_04135.
* Phosphoenolpyruvate => Pyruvate. Nucleoside triphosphate + Pyruvate <=> NDP + Phosphoenolpyruvate (R02320, EC 2.7.1.40). Catalysed by pyruvate kinase: A9C19_04750.
* (S)-Malate <=> Fumarate. (S)-Malate <=> Fumarate + H2O (R01082, EC 4.2.1.2). Catalysed by fumarate hydratase, class I: A9C19_17260; fumarate hydratase, class II: A9C19_02665.
* (S)-Malate <=> Oxaloacetate. (S)-Malate + FAD <=> Oxaloacetate + FADH2 (R01257, EC 1.1.5.4). Catalysed by malate dehydrogenase (quinone): A9C19_13255.
* (S)-Lactate <=> (R)-Lactate (R01450, EC 5.1.2.1). Catalysed by lactate racemase: A9C19_14225.
* Acetaldehyde <=> Acetate. Acetaldehyde + NAD+ + H2O <=> Acetate + NADH + H+ (R00710, EC 1.2.1.3). Catalysed by aldehyde dehydrogenase (NAD+): A9C19_02480.
* Ethanol <=> Acetaldehyde. Ethanol + NAD+ <=> Acetaldehyde + NADH + H+ (R00754, EC 1.1.1.1). Catalysed by S-(hydroxymethyl)glutathione dehydrogenase / alcohol dehydrogenase: A9C19_10680.
* (R)-S-Lactoylglutathione => (R)-Lactate. (R)-S-Lactoylglutathione + H2O <=> Glutathione + (R)-Lactate (R01736, EC 3.1.2.6). Catalysed by hydroxyacylglutathione hydrolase: A9C19_08780, A9C19_06335.
* Methylglyoxal <=> (S)-Lactaldehyde. (S)-Lactaldehyde + NADP+ <=> Methylglyoxal + NADPH + H+ (R02260, EC 1.1.1.283). Catalysed by methylglyoxal/glyoxal reductase: A9C19_08665.
* (R)-S-Lactoylglutathione <=> Methylglyoxal. (R)-S-Lactoylglutathione <=> Glutathione + Methylglyoxal (R02530, EC 4.4.1.5). Catalysed by lactoylglutathione lyase: A9C19_02410, A9C19_08095.

[Compounds on the reference map, across all species]
Pyruvate; Acetyl-CoA; Acetate; Oxaloacetate; Succinate; Formate; Thiamin diphosphate; Phosphoenolpyruvate; Malonyl-CoA; Acetaldehyde; Fumarate; (S)-Malate; (S)-Lactate; Acetyl phosphate; (R)-Lactate; Acetoacetyl-CoA; (S)-Lactaldehyde; Ethanol; Methylglyoxal; (R)-Lactaldehyde; (R)-2-Hydroxybutane-1,2,4-tricarboxylate; (R)-2-Ethylmalate; alpha-Isopropylmalate; Acetylenedicarboxylate; (R)-S-Lactoylglutathione; 2-Hydroxyethylenedicarboxylate; 2-(alpha-Hydroxyethyl)thiamine diphosphate; Acetyl adenylate; 2-Propylmalate; Enzyme N6-(lipoyl)lysine; Enzyme N6-(dihydrolipoyl)lysine; [Dihydrolipoyllysine-residue acetyltransferase] S-acetyldihydrolipoyllysine

[Modules complete in this genome]
* Phosphate acetyltransferase-acetate kinase pathway, acetyl-CoA => acetate (M00579)
* CAM (Crassulacean acid metabolism), dark (M00168)
* Pyruvate oxidation, pyruvate => acetyl-CoA (M00307)

[Related pathways]
* Glycolysis / Gluconeogenesis; Citrate cycle (TCA cycle); Fatty acid biosynthesis; Alanine, aspartate and glutamate metabolism; Glycine, serine and threonine metabolism; Valine, leucine and isoleucine biosynthesis; Lysine biosynthesis; Glyoxylate and dicarboxylate metabolism; Propanoate metabolism; Butanoate metabolism; Nicotinate and nicotinamide metabolism
